# Protein export - Borrelia parkeri
KEGG pathway bpak03060
Organism: Borrelia parkeri (Prokaryotes > Bacteria > Spirochaetota > Borrelia)
Projected from a reference pathway through KEGG orthologs, so not all of it need apply to this organism.
Class: Genetic Information Processing > Folding, sorting and degradation

Genes
- X966_02515: preprotein translocase subunit SecY [K03076]
- X966_01950: preprotein translocase subunit SecE [K03073]
- X966_00265: preprotein translocase subunit SecG [K03075]
- X966_03315: preprotein translocase subunit SecD [K03072]
- X966_03320: preprotein translocase subunit SecF [K03074]
- X966_03310: membrane protein [K03210]
- X966_02210: insertase [K03217]
- X966_00750: preprotein translocase subunit SecA [K03070; EC 7.4.2.8]
- X966_03525: signal recognition particle protein Srp54 [K03106; EC 3.6.5.4]
- X966_00375: cell division protein FtsY [K03110]
- X966_00150: signal peptidase [K03100; EC 3.4.21.89]
- X966_00155: signal peptidase [K03100; EC 3.4.21.89]
- X966_01325: signal peptidase [K03100; EC 3.4.21.89]
- lspA (X966_02375): signal peptidase [K03101; EC 3.4.23.36]
